Organism: Streptomyces mimosae. Proteins placed by automatic annotation (unreviewed entries).

Member: maltokinase (EC 2.7.1.175). Genes: FH607_015225 (A0A5N6A9H4)
  D-maltose + ATP = alpha-maltose 1-phosphate + ADP + H(+) [RHEA:31915]
Other members. Genes: glgB (FH607_015220, A0A5N6A8I7)

Pathway: glycogen biosynthesis (glycan biosynthesis) in Streptomyces mimosae.
